# Photosynthesis > photophosphorylation > chlororespiration > NADH dehydrogenase-like (NDH) complex > subcomplex A > component NdhO

Organism: Utricularia gibba
Source: MapMan bin assignment (PLAZA 5.0)

Genes assigned to this bin (1):
- unitig_699.g19721

Identifier: 1.1.8.1.2.8
Parent bin: Photosynthesis > photophosphorylation > chlororespiration > NADH dehydrogenase-like (NDH) complex > subcomplex A
